# DCHS1
Organism: Sus scrofa

Receptors in cell-cell communication lists:
FAT4: listed by ConnectomeDB2025; inferred from the human pair; PMID 28826487